Organism: Robiginitalea biformata HTCC2501, genome GCF_000024125.1 (Bacteroidota); 6 of 7 orthologous groups of one pathway present.

- NqrA, Na+-transporting NADH:ubiquinone oxidoreductase, subunit NqrA (COG1726; EC 7.2.1.1): RB2501_RS15015 (WP_015755720.1, 450 aa)
- NqrB, Na+-transporting NADH:ubiquinone oxidoreductase, subunit NqrB (COG1805; EC 7.2.1.1): RB2501_RS15010 (WP_015755719.1, 425 aa)
- NqrC, Na+-transporting NADH:ubiquinone oxidoreductase, subunit NqrC (COG2869; EC 7.2.1.1): RB2501_RS15005 (WP_015755718.1, 249 aa)
- NqrD, Na+-transporting NADH:ubiquinone oxidoreductase, subunit NqrD (COG1347; EC 7.2.1.1): RB2501_RS15000 (WP_015755717.1, 215 aa)
- NqrE, Na+-transporting NADH:ubiquinone oxidoreductase, subunit NqrE (COG2209; EC 7.2.1.1): RB2501_RS14995 (WP_015755716.1, 260 aa)
- NqrF, Na+-transporting NADH:ubiquinone oxidoreductase, subunit NqrF (COG2871; EC 7.2.1.1): RB2501_RS14990 (WP_015755715.1, 435 aa)
Not found in this genome: NqrM (COG2991)

Pathway or system: Na+-translocating NADH dehydrogenase.
